Organism: Kurthia sibirica. Proteins placed by automatic annotation (unreviewed entries).

Other members. Genes: dltB (DEX24_09005, A0A2U3AL43), dltC (DEX24_09010, A0A2U3AL58), dltD (DEX24_09015, A0A2U3AL68)

Pathway: lipoteichoic acid biosynthesis (cell wall biogenesis) in Kurthia sibirica.
